# Pask
Organism: Rattus norvegicus (translated from human by orthology)
Evidence: text mining, prediction, high-throughput screens or automatic expansion of pathway diagrams; not curated as such by hand
Identifier: F7F091

Text-mined or predicted regulation:
Prkca acts on Pask [NetworKIN; PMID 17570479]
Transcription factors without a cited paper, each regulates transcription of Pask: A6IXY6 [ENCODE-proximal]; Ets1, Gata3, Hnf4a [PAZAR, DoRothEA confidence D]; Irf3, Nfya, Six5, Srebf1 [ReMap, DoRothEA confidence D]; Nfyb [HOCOMOCO, JASPAR, ReMap, DoRothEA confidence C]; Snapc4 [ARACNe-GTEx, ReMap, DoRothEA confidence C]